GMP biosynthesis in Leersia perrieri

Class: Purine metabolism. Proteins placed by automatic annotation (unreviewed entries).

Sub-pathway: GMP from XMP (L-Gln route)
Step 1 of 1: GMP synthase (glutamine-hydrolyzing) (EC 6.3.5.2). Genes: LPERR08G09040 (A0A0D9X6P9)
  XMP + L-glutamine + ATP + H2O = GMP + L-glutamate + AMP + diphosphate + 2 H(+) [RHEA:11680]
